# Fatty acid biosynthesis - Lachnoclostridium sp. YL32
KEGG pathway lacy00061
Organism: Lachnoclostridium sp. YL32 (Prokaryotes > Bacteria > Clostridia > Lachnoclostridium)
Derived from the reference map by orthology, which does not show that the pathway is active here.
Class: Metabolism > Lipid metabolism

## Fatty acid biosynthesis, elongation (module M00083, complete in this genome)
1) Acetyl-[acyl-carrier protein] + Malonyl-[acyl-carrier protein] => Acetoacetyl-[acp]. Acetyl-[acyl-carrier protein] + Malonyl-[acyl-carrier protein] <=> Acetoacetyl-[acp] + CO2 + Acyl-carrier protein (R04355, EC 2.3.1.179). Catalysed by 3-oxoacyl-[acyl-carrier-protein] synthase II: A4V08_16280.
2) Acetoacetyl-[acp] <=> (3R)-3-Hydroxybutanoyl-[acyl-carrier protein]. (3R)-3-Hydroxybutanoyl-[acyl-carrier protein] + NADP+ <=> Acetoacetyl-[acp] + NADPH + H+ (R04533, EC 1.1.1.100). Catalysed by 3-oxoacyl-[acyl-carrier protein] reductase: A4V08_07510, A4V08_16285, A4V08_21730, A4V08_22285.
3) (3R)-3-Hydroxybutanoyl-[acyl-carrier protein] <=> But-2-enoyl-[acyl-carrier protein]. (3R)-3-Hydroxybutanoyl-[acyl-carrier protein] <=> But-2-enoyl-[acyl-carrier protein] + H2O (R04428, EC 4.2.1.59). Catalysed by 3-hydroxyacyl-[acyl-carrier-protein] dehydratase: A4V08_16270.
4) But-2-enoyl-[acyl-carrier protein] <=> Butyryl-[acp]. Butyryl-[acp] + NAD+ <=> But-2-enoyl-[acyl-carrier protein] + NADH + H+ (R04429, EC 1.3.1.9). Catalysed by enoyl-[acyl-carrier protein] reductase II: A4V08_16295.
5) Butyryl-[acp] + Malonyl-[acyl-carrier protein] => 3-Oxohexanoyl-[acp]. Butyryl-[acp] + Malonyl-[acyl-carrier protein] <=> 3-Oxohexanoyl-[acp] + CO2 + Acyl-carrier protein (R04952, EC 2.3.1.179). Catalysed by 3-oxoacyl-[acyl-carrier-protein] synthase II: A4V08_16280.
6) 3-Oxohexanoyl-[acp] <=> (3R)-3-Hydroxyhexanoyl-[acyl-carrier protein]. (3R)-3-Hydroxyhexanoyl-[acyl-carrier protein] + NADP+ <=> 3-Oxohexanoyl-[acp] + NADPH + H+ (R04953, EC 1.1.1.100). Catalysed by 3-oxoacyl-[acyl-carrier protein] reductase: A4V08_07510, A4V08_16285, A4V08_21730, A4V08_22285.
7) (3R)-3-Hydroxyhexanoyl-[acyl-carrier protein] <=> trans-Hex-2-enoyl-[acp]. (3R)-3-Hydroxyhexanoyl-[acyl-carrier protein] <=> trans-Hex-2-enoyl-[acp] + H2O (R04954, EC 4.2.1.59). Catalysed by 3-hydroxyacyl-[acyl-carrier-protein] dehydratase: A4V08_16270.
8) trans-Hex-2-enoyl-[acp] <=> Hexanoyl-[acp]. Hexanoyl-[acp] + NAD+ <=> trans-Hex-2-enoyl-[acp] + NADH + H+ (R04955, EC 1.3.1.9). Catalysed by enoyl-[acyl-carrier protein] reductase II: A4V08_16295.
9) Hexanoyl-[acp] + Malonyl-[acyl-carrier protein] => 3-Oxooctanoyl-[acp]. Hexanoyl-[acp] + Malonyl-[acyl-carrier protein] <=> 3-Oxooctanoyl-[acp] + CO2 + Acyl-carrier protein (R04957, EC 2.3.1.179). Catalysed by 3-oxoacyl-[acyl-carrier-protein] synthase II: A4V08_16280.
10) 3-Oxooctanoyl-[acp] <=> (3R)-3-Hydroxyoctanoyl-[acyl-carrier protein]. (3R)-3-Hydroxyoctanoyl-[acyl-carrier protein] + NADP+ <=> 3-Oxooctanoyl-[acp] + NADPH + H+ (R04536, EC 1.1.1.100). Catalysed by 3-oxoacyl-[acyl-carrier protein] reductase: A4V08_07510, A4V08_16285, A4V08_21730, A4V08_22285.
11) (3R)-3-Hydroxyoctanoyl-[acyl-carrier protein] <=> trans-Oct-2-enoyl-[acp]. (3R)-3-Hydroxyoctanoyl-[acyl-carrier protein] <=> trans-Oct-2-enoyl-[acp] + H2O (R04537, EC 4.2.1.59). Catalysed by 3-hydroxyacyl-[acyl-carrier-protein] dehydratase: A4V08_16270.
12) trans-Oct-2-enoyl-[acp] <=> Octanoyl-[acp]. Octanoyl-[acp] + NAD+ <=> trans-Oct-2-enoyl-[acp] + NADH + H+ (R04958, EC 1.3.1.9). Catalysed by enoyl-[acyl-carrier protein] reductase II: A4V08_16295.
13) Octanoyl-[acp] + Malonyl-[acyl-carrier protein] => 3-Oxodecanoyl-[acp]. Octanoyl-[acp] + Malonyl-[acyl-carrier protein] <=> 3-Oxodecanoyl-[acp] + CO2 + Acyl-carrier protein (R04960, EC 2.3.1.179). Catalysed by 3-oxoacyl-[acyl-carrier-protein] synthase II: A4V08_16280.
14) 3-Oxodecanoyl-[acp] <=> (3R)-3-Hydroxydecanoyl-[acyl-carrier protein]. (3R)-3-Hydroxydecanoyl-[acyl-carrier protein] + NADP+ <=> 3-Oxodecanoyl-[acp] + NADPH (R04534, EC 1.1.1.100). Catalysed by 3-oxoacyl-[acyl-carrier protein] reductase: A4V08_07510, A4V08_16285, A4V08_21730, A4V08_22285.
15) (3R)-3-Hydroxydecanoyl-[acyl-carrier protein] <=> trans-Dec-2-enoyl-[acp]. (3R)-3-Hydroxydecanoyl-[acyl-carrier protein] <=> trans-Dec-2-enoyl-[acp] + H2O (R04535, EC 4.2.1.59). Catalysed by 3-hydroxyacyl-[acyl-carrier-protein] dehydratase: A4V08_16270.
16) trans-Dec-2-enoyl-[acp] <=> Decanoyl-[acp]. Decanoyl-[acp] + NAD+ <=> trans-Dec-2-enoyl-[acp] + NADH + H+ (R04961, EC 1.3.1.9). Catalysed by enoyl-[acyl-carrier protein] reductase II: A4V08_16295.
17) Decanoyl-[acp] + Malonyl-[acyl-carrier protein] => 3-Oxododecanoyl-[acp]. Decanoyl-[acp] + Malonyl-[acyl-carrier protein] <=> 3-Oxododecanoyl-[acp] + CO2 + Acyl-carrier protein (R04963, EC 2.3.1.179). Catalysed by 3-oxoacyl-[acyl-carrier-protein] synthase II: A4V08_16280.
18) 3-Oxododecanoyl-[acp] <=> (3R)-3-Hydroxydodecanoyl-[acyl-carrier protein]. (3R)-3-Hydroxydodecanoyl-[acyl-carrier protein] + NADP+ <=> 3-Oxododecanoyl-[acp] + NADPH + H+ (R04964, EC 1.1.1.100). Catalysed by 3-oxoacyl-[acyl-carrier protein] reductase: A4V08_07510, A4V08_16285, A4V08_21730, A4V08_22285.
19) (3R)-3-Hydroxydodecanoyl-[acyl-carrier protein] <=> trans-Dodec-2-enoyl-[acp]. (3R)-3-Hydroxydodecanoyl-[acyl-carrier protein] <=> trans-Dodec-2-enoyl-[acp] + H2O (R04965, EC 4.2.1.59). Catalysed by 3-hydroxyacyl-[acyl-carrier-protein] dehydratase: A4V08_16270.
20) trans-Dodec-2-enoyl-[acp] <=> Dodecanoyl-[acyl-carrier protein]. Dodecanoyl-[acyl-carrier protein] + NAD+ <=> trans-Dodec-2-enoyl-[acp] + NADH + H+ (R04724, EC 1.3.1.9). Catalysed by enoyl-[acyl-carrier protein] reductase II: A4V08_16295.
21) Dodecanoyl-[acyl-carrier protein] + Malonyl-[acyl-carrier protein] => 3-Oxotetradecanoyl-[acp]. Dodecanoyl-[acyl-carrier protein] + Malonyl-[acyl-carrier protein] <=> 3-Oxotetradecanoyl-[acp] + CO2 + Acyl-carrier protein (R04726, EC 2.3.1.179). Catalysed by 3-oxoacyl-[acyl-carrier-protein] synthase II: A4V08_16280.
22) 3-Oxotetradecanoyl-[acp] <=> (3R)-3-Hydroxytetradecanoyl-[acyl-carrier protein]. (3R)-3-Hydroxytetradecanoyl-[acyl-carrier protein] + NADP+ <=> 3-Oxotetradecanoyl-[acp] + NADPH + H+ (R04566, EC 1.1.1.100). Catalysed by 3-oxoacyl-[acyl-carrier protein] reductase: A4V08_07510, A4V08_16285, A4V08_21730, A4V08_22285.
23) (3R)-3-Hydroxytetradecanoyl-[acyl-carrier protein] <=> trans-Tetradec-2-enoyl-[acp]. (3R)-3-Hydroxytetradecanoyl-[acyl-carrier protein] <=> trans-Tetradec-2-enoyl-[acp] + H2O (R04568, EC 4.2.1.59). Catalysed by 3-hydroxyacyl-[acyl-carrier-protein] dehydratase: A4V08_16270.
24) trans-Tetradec-2-enoyl-[acp] <=> Tetradecanoyl-[acp]. Tetradecanoyl-[acp] + NAD+ <=> trans-Tetradec-2-enoyl-[acp] + NADH + H+ (R04966, EC 1.3.1.9). Catalysed by enoyl-[acyl-carrier protein] reductase II: A4V08_16295.
25) Tetradecanoyl-[acp] + Malonyl-[acyl-carrier protein] => 3-Oxohexadecanoyl-[acp]. Tetradecanoyl-[acp] + Malonyl-[acyl-carrier protein] <=> 3-Oxohexadecanoyl-[acp] + CO2 + Acyl-carrier protein (R04968, EC 2.3.1.179). Catalysed by 3-oxoacyl-[acyl-carrier-protein] synthase II: A4V08_16280.
26) 3-Oxohexadecanoyl-[acp] <=> (3R)-3-Hydroxypalmitoyl-[acyl-carrier protein]. (3R)-3-Hydroxypalmitoyl-[acyl-carrier protein] + NADP+ <=> 3-Oxohexadecanoyl-[acp] + NADPH + H+ (R04543, EC 1.1.1.100). Catalysed by 3-oxoacyl-[acyl-carrier protein] reductase: A4V08_07510, A4V08_16285, A4V08_21730, A4V08_22285.
27) (3R)-3-Hydroxypalmitoyl-[acyl-carrier protein] <=> trans-Hexadec-2-enoyl-[acp]. (3R)-3-Hydroxypalmitoyl-[acyl-carrier protein] <=> trans-Hexadec-2-enoyl-[acp] + H2O (R04544, EC 4.2.1.59). Catalysed by 3-hydroxyacyl-[acyl-carrier-protein] dehydratase: A4V08_16270.
28) trans-Hexadec-2-enoyl-[acp] <=> Hexadecanoyl-[acp]. Hexadecanoyl-[acp] + NAD+ <=> trans-Hexadec-2-enoyl-[acp] + NADH + H+ (R04969, EC 1.3.1.9). Catalysed by enoyl-[acyl-carrier protein] reductase II: A4V08_16295.

## Fatty acid biosynthesis, initiation (module M00082, complete in this genome)
1) Acetyl-CoA <=> Malonyl-CoA. ATP + Acetyl-CoA + HCO3- <=> ADP + Orthophosphate + Malonyl-CoA (R00742, EC 6.4.1.2). Catalysed by acetyl-CoA carboxylase, biotin carboxylase subunit: A4V08_01240, A4V08_16265; acetyl-CoA carboxylase carboxyl transferase subunit alpha: A4V08_01250; acetyl-CoA carboxylase carboxyl transferase subunit beta: A4V08_01255; acetyl-CoA carboxylase biotin carboxyl carrier protein: A4V08_01245, A4V08_16275.
2) Malonyl-CoA => Malonyl-[acyl-carrier protein]. Malonyl-CoA + Acyl-carrier protein <=> CoA + Malonyl-[acyl-carrier protein] (R01626, EC 2.3.1.39). Catalysed by [acyl-carrier-protein] S-malonyltransferase: A4V08_16290, A4V08_31725.
3) From the substrate of step 1: Acetyl-CoA => Acetyl-[acyl-carrier protein]. Reaction R01624. No gene is listed for this step.
4) Acetyl-[acyl-carrier protein] + Malonyl-[acyl-carrier protein] => Acetoacetyl-[acp]. Reaction R04355 (A4V08_16280), as in step 1 of module M00083.
  Alternative to steps 3-4: Acetyl-CoA + Malonyl-[acyl-carrier protein] => Acetoacetyl-[acp]. Acetyl-CoA + Malonyl-[acyl-carrier protein] <=> Acetoacetyl-[acp] + CoA + CO2 (R10707, EC 2.3.1.180). Catalysed by 3-oxoacyl-[acyl-carrier-protein] synthase III: A4V08_01125, A4V08_01130, A4V08_16305.

## Further reactions
  Hexadecanoic acid => Palmitoyl-CoA. ATP + Hexadecanoic acid + CoA <=> AMP + Palmitoyl-CoA + Diphosphate (R01280, EC 6.2.1.3). Catalysed by long-chain-fatty-acid---CoA ligase: A4V08_12060, A4V08_31430, A4V08_32960.
  Acyl-[acyl-carrier protein] + Malonyl-[acyl-carrier protein] => 3-Oxoacyl-[acyl-carrier protein]. Acyl-[acyl-carrier protein] + Malonyl-[acyl-carrier protein] <=> 3-Oxoacyl-[acyl-carrier protein] + CO2 + Acyl-carrier protein (R02768, EC 2.3.1.179). Catalysed by 3-oxoacyl-[acyl-carrier-protein] synthase II: A4V08_16280.
  3-Oxoacyl-[acyl-carrier protein] <=> (3R)-3-Hydroxyacyl-[acyl-carrier protein]. (3R)-3-Hydroxyacyl-[acyl-carrier protein] + NADP+ <=> 3-Oxoacyl-[acyl-carrier protein] + NADPH + H+ (R02767, EC 1.1.1.100). Catalysed by 3-oxoacyl-[acyl-carrier protein] reductase: A4V08_07510, A4V08_16285, A4V08_21730, A4V08_22285.
  (3R)-3-Hydroxyacyl-[acyl-carrier protein] <=> trans-2,3-Dehydroacyl-[acyl-carrier protein]. (3R)-3-Hydroxyacyl-[acyl-carrier protein] <=> trans-2,3-Dehydroacyl-[acyl-carrier protein] + H2O (R10208, EC 4.2.1.59). Catalysed by 3-hydroxyacyl-[acyl-carrier-protein] dehydratase: A4V08_16270.
  trans-2,3-Dehydroacyl-[acyl-carrier protein] <=> Acyl-[acyl-carrier protein]. Acyl-[acyl-carrier protein] + NAD+ <=> trans-2,3-Dehydroacyl-[acyl-carrier protein] + NADH + H+ (R01403, EC 1.3.1.9). Catalysed by enoyl-[acyl-carrier protein] reductase II: A4V08_16295.
  Hexadecanoyl-[acp] + Malonyl-[acyl-carrier protein] => 3-Oxostearoyl-[acp]. Hexadecanoyl-[acp] + Malonyl-[acyl-carrier protein] <=> 3-Oxostearoyl-[acp] + Acyl-carrier protein + CO2 (R07762, EC 2.3.1.179). Catalysed by 3-oxoacyl-[acyl-carrier-protein] synthase II: A4V08_16280.
  3-Oxostearoyl-[acp] <=> (3R)-3-Hydroxyoctadecanoyl-[acyl-carrier protein]. 3-Oxostearoyl-[acp] + NADPH + H+ <=> (3R)-3-Hydroxyoctadecanoyl-[acyl-carrier protein] + NADP+ (R07763, EC 1.1.1.100). Catalysed by 3-oxoacyl-[acyl-carrier protein] reductase: A4V08_07510, A4V08_16285, A4V08_21730, A4V08_22285.
  (3R)-3-Hydroxyoctadecanoyl-[acyl-carrier protein] <=> (2E)-Octadecenoyl-[acp]. (3R)-3-Hydroxyoctadecanoyl-[acyl-carrier protein] <=> (2E)-Octadecenoyl-[acp] + H2O (R07764, EC 2.3.1.-, 4.2.1.-). Catalysed by 3-hydroxyacyl-[acyl-carrier-protein] dehydratase: A4V08_16270.
  (2E)-Octadecenoyl-[acp] <=> Octadecanoyl-[acyl-carrier protein]. (2E)-Octadecenoyl-[acp] + NADH + H+ <=> Octadecanoyl-[acyl-carrier protein] + NAD+ (R07765, EC 1.3.1.9). Catalysed by enoyl-[acyl-carrier protein] reductase II: A4V08_16295.
  Long-chain fatty acid => Long-chain acyl-CoA. ATP + Long-chain fatty acid + CoA <=> AMP + Diphosphate + Long-chain acyl-CoA (R00390, EC 6.2.1.3). Catalysed by long-chain-fatty-acid---CoA ligase: A4V08_12060, A4V08_31430, A4V08_32960.

## Other genes on the map
  A4V08_00995: acyl carrier protein [K02078]
  A4V08_01140: hypothetical protein [K02078]
  A4V08_01150: hypothetical protein [K02078]
  A4V08_12065: acyl carrier protein [K02078]
  A4V08_16300: acyl carrier protein [K02078]
  A4V08_32965: hypothetical protein [K02078]

## Modules complete in this genome
  beta-Oxidation, acyl-CoA synthesis (M00086)
  Fatty acid biosynthesis, initiation (M00082)
  Fatty acid biosynthesis, elongation (M00083)
